# Acarbose and validamycin biosynthesis - Bacillus mobilis
KEGG pathway bmob00525
Organism: Bacillus mobilis (Prokaryotes > Bacteria > Bacilli > Bacillus)
Genes are placed on KEGG's reference pathway by orthology. The organism may not use every step.
Class: Metabolism > Biosynthesis of other secondary metabolites

Reactions:
D-Glucose 1-phosphate => dTDP-glucose. dTTP + D-Glucose 1-phosphate <=> Diphosphate + dTDP-glucose (R02328, EC 2.7.7.24). Catalysed by glucose-1-phosphate thymidylyltransferase: MLA2C4_06375.
dTDP-glucose => dTDP-4-oxo-6-deoxy-D-glucose. dTDP-glucose <=> dTDP-4-oxo-6-deoxy-D-glucose + H2O (R06513, EC 4.2.1.46). Catalysed by dTDP-glucose 4,6-dehydratase: rfbB (MLA2C4_06385).

Compounds on the reference map, across all species:
D-Glucose 1-phosphate; dTDP-glucose; dTDP-4-amino-4,6-dideoxy-D-glucose; Acarbose; dTDP-4-oxo-6-deoxy-D-glucose; Validamycin A; 2-epi-5-epi-Valiolone; 2-epi-5-epi-Valiolone 7-phosphate; 5-epi-Valiolone 7-phosphate; 5-epi-Valiolone; 2-Keto-5-epi-valiolone; Valienone; Valienone 7-phosphate; Salbostatin; Cetoniacytone A; Validoxylamine A; alpha-D-Sedoheptulopyranose 7-phosphate; Acarbose 7IV-phosphate; 5-epi-Valiolol 7-phosphate; 1-epi-Valienol 7-phosphate; 1,7-Diphospho-1-epi-valienol; NDP-1-epi-valienol 7-phosphate; dTDP-acarviose-7-phosphate; 1-epi-Valienol 1-phosphate; NDP-1-epi-valienol; Salbostatin 6'-phosphate; Validamine 7-phosphate; Validone 7-phosphate; Validoxylamine A 7'-phosphate; 2-Amino-5-epi-valiolone; 2-Aminovalienone; Cetoniacytone B; Validamycin B; Valienol 1-phosphate; GDP-valienol; Valienol 7-phosphate

Related pathways:
Pentose phosphate pathway; Amino sugar and nucleotide sugar metabolism
